AGORA2 Corynebacterium durum F0235: Glyoxylate and dicarboxylate metabolism
Organism: Corynebacterium durum F0235
4 reactions and 5 genes.

- glycolaldehyde + H2O + NAD+ → glycolate + 2 H+ + NADH in the cytosol. Glycolaldehyde Dehydrogenase (EC 1.2.1.21), encoded by g.29106.CDS.548.
- CO2 + glycolaldehyde → H+ + 3-hydroxypyruvate in the cytosol. Glycoaldehyde:CO2 ligase (EC 4.1.1.40), encoded by g.29106.CDS.1293.
- glyoxylate + H2O + NAD+ → 2 H+ + NADH + oxalate(2-) in the cytosol. Glyoxylate Oxidase, encoded by g.29106.CDS.1753 or g.29106.CDS.2219.
- 2-phosphonatoglycolate(3-) + H2O → glycolate + phosphate in the cytosol. Phosphoglycolate Phosphatase (EC 3.1.3.18), encoded by g.29106.CDS.1215.